Organism: Medicago truncatula
Source: MapMan bin assignment (PLAZA 5.0)

Genes assigned to this bin (6):
Medtr1g021955, Medtr2091s0010, Medtr3g063050, Medtr5g019350, Medtr5g076060, Medtr8g078170

MapMan bin: Solute transport > channels > MCU calcium uniporter complex > channel component MCU
Identifier: 24.3.15.1
Parent bin: Solute transport > channels > MCU calcium uniporter complex
